Arginine and proline metabolism - Heyndrickxia vini
KEGG pathway bvj00330
Organism: Heyndrickxia vini (Prokaryotes > Bacteria > Bacilli > Heyndrickxia)
The steps and any description are KEGG's general ones. This genome's genes are matched to them by orthology.
Only part of this genome's gene assignments is listed here.
Class: Metabolism > Amino acid metabolism

[Polyamine biosynthesis, arginine => agmatine => putrescine => spermidine (module M00133, complete in this genome)]
1) L-Arginine => Agmatine. L-Arginine <=> Agmatine + CO2 (R00566, EC 4.1.1.19). Catalysed by arginine decarboxylase: I5776_13480.
2) Agmatine => Putrescine. Agmatine + H2O <=> Putrescine + Urea (R01157, EC 3.5.3.11). Catalysed by agmatinase: speB (I5776_20155).
3) New starting compound: S-Adenosyl-L-methionine => S-Adenosylmethioninamine. S-Adenosyl-L-methionine + H+ <=> S-Adenosylmethioninamine + CO2 (R00178, EC 4.1.1.50). Catalysed by S-adenosylmethionine decarboxylase: speD (I5776_05825), I5776_07000.
4) S-Adenosylmethioninamine + Putrescine => Spermidine. S-Adenosylmethioninamine + Putrescine <=> 5'-Methylthioadenosine + Spermidine (R01920, EC 2.5.1.16). Catalysed by spermidine synthase: speE (I5776_20160).

[Proline metabolism (module M00972, complete in this genome)]
1) L-Ornithine <=> L-Glutamate 5-semialdehyde. L-Ornithine + 2-Oxoglutarate <=> L-Glutamate 5-semialdehyde + L-Glutamate (R00667, EC 2.6.1.13). Catalysed by ornithine--oxo-acid transaminase: I5776_06245.
2) L-Glutamate 5-semialdehyde <=> (S)-1-Pyrroline-5-carboxylate. L-Glutamate 5-semialdehyde <=> (S)-1-Pyrroline-5-carboxylate + H2O (R03314). Non-enzymatic.
3) (S)-1-Pyrroline-5-carboxylate <=> L-Proline. L-Proline + NAD+ <=> (S)-1-Pyrroline-5-carboxylate + NADH + H+ (R01248, EC 1.5.1.2). Catalysed by pyrroline-5-carboxylate reductase: proC (I5776_08615), proC (I5776_10545). Alternatively: L-Proline + NADP+ <=> (S)-1-Pyrroline-5-carboxylate + NADPH + H+ (R01251, EC 1.5.1.2). Catalysed by pyrroline-5-carboxylate reductase: proC.
4) L-Proline => (S)-1-Pyrroline-5-carboxylate. L-Proline + Quinone <=> (S)-1-Pyrroline-5-carboxylate + Hydroquinone (R01253, EC 1.5.5.2). Catalysed by proline dehydrogenase: I5776_18495.

[Further reactions]
N4-Acetylaminobutanal => 4-Acetamidobutanoate. N4-Acetylaminobutanal + NAD+ + H2O <=> 4-Acetamidobutanoate + NADH + H+ (R05050, EC 1.2.1.3). Catalysed by aldehyde dehydrogenase (NAD+): I5776_09835, I5776_14835.
L-Glutamate 5-semialdehyde => L-Glutamate. L-Glutamate 5-semialdehyde + NADP+ + H2O <=> L-Glutamate + NADPH + H+ (R13148, EC 1.2.1.88). Catalysed by 1-pyrroline-5-carboxylate dehydrogenase: pruA (I5776_17970).
L-Arginine => L-Ornithine. L-Arginine + H2O <=> L-Ornithine + Urea (R00551, EC 3.5.3.1). Catalysed by arginase: rocF (I5776_01010).
4-Guanidinobutanamide => 4-Guanidinobutanoate. 4-Guanidinobutanamide + H2O <=> 4-Guanidinobutanoate + Ammonia (R03180, EC 3.5.1.4). Catalysed by amidase: I5776_10665, I5776_13625, I5776_19170.
4-Aminobutyraldehyde => 4-Aminobutanoate. 4-Aminobutyraldehyde + NADP+ + H2O <=> 4-Aminobutanoate + NADPH + H+ (R01986, EC 1.2.1.3). Catalysed by aldehyde dehydrogenase (NAD+): I5776_09835, I5776_14835.
4-Aminobutyraldehyde => 4-Aminobutanoate. 4-Aminobutyraldehyde + NAD+ + H2O <=> 4-Aminobutanoate + NADH + H+ (R02549, EC 1.2.1.3). Catalysed by aldehyde dehydrogenase (NAD+): I5776_09835, I5776_14835.
Putrescine => N-Acetylputrescine. Acetyl-CoA + Putrescine <=> CoA + N-Acetylputrescine (R01154, EC 2.3.1.57). Catalysed by diamine N-acetyltransferase: I5776_16905.
Putrescine => 4-Aminobutyraldehyde. Putrescine + Pyruvate <=> 4-Aminobutyraldehyde + L-Alanine (R08714, EC 2.6.1.113). Catalysed by putrescine---pyruvate transaminase: I5776_01445.
Creatinine => N-Methylhydantoin. Creatinine + H2O <=> N-Methylhydantoin + Ammonia (R02922, EC 3.5.4.21). Catalysed by cytosine/creatinine deaminase: I5776_20945.
N-Methylhydantoin <=> N-Carbamoylsarcosine. ATP + N-Methylhydantoin + 2 H2O <=> ADP + Orthophosphate + N-Carbamoylsarcosine (R03187, EC 3.5.2.14). Catalysed by N-methylhydantoinase A: I5776_15325; N-methylhydantoinase B: I5776_15320.
L-Glutamate 5-semialdehyde => L-Glutamate. L-Glutamate 5-semialdehyde + NAD+ + H2O <=> L-Glutamate + NADH + H+ (R00245, EC 1.2.1.88). Catalysed by 1-pyrroline-5-carboxylate dehydrogenase: pruA.
(S)-1-Pyrroline-5-carboxylate => L-Glutamate. (S)-1-Pyrroline-5-carboxylate + NAD+ + 2 H2O <=> L-Glutamate + NADH + H+ (R00707, EC 1.2.1.88). Catalysed by 1-pyrroline-5-carboxylate dehydrogenase: pruA.
L-1-Pyrroline-3-hydroxy-5-carboxylate => Hydroxyproline. Hydroxyproline + NAD+ <=> L-1-Pyrroline-3-hydroxy-5-carboxylate + NADH + H+ (R03291, EC 1.5.1.2). Catalysed by pyrroline-5-carboxylate reductase: proC.
L-1-Pyrroline-3-hydroxy-5-carboxylate => Hydroxyproline. Hydroxyproline + NADP+ <=> L-1-Pyrroline-3-hydroxy-5-carboxylate + NADPH + H+ (R03293, EC 1.5.1.2). Catalysed by pyrroline-5-carboxylate reductase: proC.
L-4-Hydroxyglutamate semialdehyde => L-erythro-4-Hydroxyglutamate. L-erythro-4-Hydroxyglutamate + NADH + H+ <=> L-4-Hydroxyglutamate semialdehyde + NAD+ + H2O (R05051, EC 1.2.1.88). Catalysed by 1-pyrroline-5-carboxylate dehydrogenase: pruA.
L-erythro-4-Hydroxyglutamate => (4R)-4-Hydroxy-2-oxoglutarate. L-erythro-4-Hydroxyglutamate + 2-Oxoglutarate <=> (4R)-4-Hydroxy-2-oxoglutarate + L-Glutamate (R05052, EC 2.6.1.1). Catalysed by aspartate aminotransferase: I5776_09275.
L-erythro-4-Hydroxyglutamate => (4R)-4-Hydroxy-2-oxoglutarate. D-Aspartate + (4R)-4-Hydroxy-2-oxoglutarate <=> Oxaloacetate + L-erythro-4-Hydroxyglutamate (R05053, EC 2.6.1.21). Catalysed by D-alanine transaminase: dat (I5776_06610).
L-1-Pyrroline-3-hydroxy-5-carboxylate => L-erythro-4-Hydroxyglutamate. L-1-Pyrroline-3-hydroxy-5-carboxylate + NAD+ + 2 H2O <=> L-erythro-4-Hydroxyglutamate + NADH + H+ (R04444, EC 1.2.1.88). Catalysed by 1-pyrroline-5-carboxylate dehydrogenase: pruA.
L-1-Pyrroline-3-hydroxy-5-carboxylate => L-erythro-4-Hydroxyglutamate. L-1-Pyrroline-3-hydroxy-5-carboxylate + NADP+ + 2 H2O <=> L-erythro-4-Hydroxyglutamate + NADPH + H+ (R04445, EC 1.2.1.88). Catalysed by 1-pyrroline-5-carboxylate dehydrogenase: pruA.
Peptide => L-Proline. Peptide + H2O <=> L-Proline + Peptide (R00135, EC 3.4.11.5). Catalysed by proline iminopeptidase: I5776_04030.

[Modules complete in this genome]
Polyamine biosynthesis, arginine => agmatine => putrescine => spermidine (M00133)
Proline degradation, proline => glutamate (M00970)
Proline metabolism (M00972)
